Alpha-ribazole biosynthesis in Planotetraspora silvatica

Class: Nucleoside biosynthesis. Proteins placed by automatic annotation (unreviewed entries).

Sub-pathway: alpha-ribazole from 5,6-dimethylbenzimidazole
Step 1 of 2: nicotinate-nucleotide--dimethylbenzimidazole phosphoribosyltransferase (EC 2.4.2.21). Genes: cobT (Psi02_57920, A0A8J3XUD7)
  5,6-dimethylbenzimidazole + nicotinate beta-D-ribonucleotide = alpha-ribazole 5'-phosphate + nicotinate + H(+) [RHEA:11196]
